Target: Col19a1
Organism: Rattus norvegicus (translated from human by orthology)
Evidence: text mining, prediction, high-throughput screens or automatic expansion of pathway diagrams; not curated as such by hand
Identifier: D3ZCQ0

Text-mined or predicted regulation:
- Transcription factors without a cited paper, each regulates transcription of Col19a1: A0A8I5ZMQ8, A6IHU9, E2f4, Egr1, Fos, Gata2, Mitf, Tfap2c [PAZAR, DoRothEA confidence D]; A6IUK8, Batf, Eomes, Gtf2b, Myod1, Nfkb2, Relb, Terf2 [ReMap, DoRothEA confidence D]; Tbp [ENCODE-distal]